Organism: Nelumbo nucifera

Inferred computationally, by protein orthology, from the curated rice pathway; names of forms and residue numbers follow that pathway's proteins.

Steps in order:

Step 1. chorismate mutase
Reaction: CRSM [plastid stroma] → prephenate [cytosol]
Catalyst: chorismate mutase [cytosol], chorismate mutase activity (EC 5.4.99.5)
Where:
  CRSM = chorismic acid
  prephenate = prephenic acid
  chorismate mutase = any of NNU_12102-RA, Homologues of chorismate mutase (LOC_OS01G55870.1)
  Homologues of chorismate mutase (LOC_OS01G55870.1) = any of NNU_07358-RA, NNU_04572-RA
Next: step 2

Step 2. prephenate dehydratase
Reaction: prephenate → phenylpyruvate + H2O + CO2
Compartment: cytosol
Catalyst: NNU_12459-RA, prephenate dehydratase activity (EC 4.2.1.51)
Where:
  phenylpyruvate = keto-phenylpyruvic acid
Next: step 3

Step 3. aromatic amino acid transferase
Reaction: phenylpyruvate + L-Glu → L-Phe + 2OG
Compartment: cytosol
Catalyst: Homologues of aminotransferase / tyrosine transaminase, aromatic-amino-acid:2-oxoglutarate transaminase activity (EC 2.6.1.57)
Where:
  L-Glu = L-glutamate(1-)
  L-Phe = L-phenylalanine zwitterion
  2OG = 2-oxoglutarate(2-)
  Homologues of aminotransferase / tyrosine transaminase = any of NNU_26528-RA, NNU_11183-RA, NNU_25929-RA
Leads on, in another pathway, to: Conversion of cytosolic phenylpyruvate into phenylacetaldehyde; Phenylalanine ammonia-lyase

Genes (7): NNU_04572-RA, NNU_07358-RA, NNU_11183-RA, NNU_12102-RA, NNU_12459-RA, NNU_25929-RA, NNU_26528-RA

Name of the pathway: Phenylalanine biosynthesis I
Plant Reactome R-NNU-1119389; GO: obsolete L-phenylalanine biosynthetic process from chorismate via phenylpyruvate (GO:0033585)

Part of: Amino acid biosynthesis